Pyridoxal 5'-phosphate biosynthesis in Streptomyces aurantiacus JA 4570

Class: Cofactor biosynthesis. Proteins placed by automatic annotation (unreviewed entries).

Member: pyridoxal 5'-phosphate synthase (glutamine hydrolyzing) (EC 4.3.3.6). Genes: pdxS (STRAU_6246, S3ZQP2)
  aldehydo-D-ribose 5-phosphate + D-glyceraldehyde 3-phosphate + L-glutamine = pyridoxal 5'-phosphate + L-glutamate + phosphate + 3 H2O + H(+) [RHEA:31507]
Member: pyridoxal 5'-phosphate synthase (glutamine hydrolyzing) (EC 4.3.3.6); glutaminase (EC 3.5.1.2). Genes: pdxT (STRAU_6247, S3ZAG7)
  aldehydo-D-ribose 5-phosphate + D-glyceraldehyde 3-phosphate + L-glutamine = pyridoxal 5'-phosphate + L-glutamate + phosphate + 3 H2O + H(+) [RHEA:31507]
  L-glutamine + H2O = L-glutamate + NH4(+) [RHEA:15889]
